One subsystem of Path2Models BMID000000141184, a genome-scale metabolic model of Hyphomicrobium sp. (strain MC1): 18 reactions and 12 genes.
The model assigns no subsystems; reactions are grouped by the KEGG pathway of their KEGG reaction, so a group may be only a fragment of its pathway. Arrows are two-way because the pipeline did not curate directions.

- H2O + pyridoxamine 5'-phosphate(1-) + dioxygen <-> NH4(+) + pyridoxal 5'-phosphate + hydrogen peroxide in the intracellular. Pyridoxamine-5'-phosphate:oxygen oxidoreductase (deaminating) (EC 1.4.3.5), encoded by HYPMC_2849 or MetaCyc_GJ7O_2859_MONOMER. KEGG R00277.
- H2O + dioxygen + pyridoxaminium(1+) <-> NH4(+) + hydrogen peroxide + pyridoxal in the intracellular. Pyridoxamine:oxygen oxidoreductase (deaminating) (EC 1.4.3.5), encoded by HYPMC_2849. KEGG R01710.
- H(+) + pyridoxal 5'-phosphate + ADP <-> ATP + pyridoxal in the intracellular. ATP:pyridoxal 5'-phosphotransferase (EC 2.7.1.35), encoded by HYPMC_4593 or MetaCyc_GJ7O_4606_MONOMER. KEGG R00174.
- dioxygen + pyridoxine <-> hydrogen peroxide + pyridoxal in the intracellular. Pyridoxine:oxygen oxidoreductase (deaminating) (EC 1.1.3.12, 1.4.3.5), encoded by HYPMC_2849. KEGG R01711.
- H(+) + pyridoxal + NADPH <-> pyridoxine + NADP(+) in the intracellular. Pyridoxine:NADP+ 4-oxidoreductase (EC 1.1.1.65), encoded by HYPMC_2849. KEGG R01708.
- H(+) + pyridoxine 5'-phosphate(2-) + ADP <-> ATP + pyridoxine in the intracellular. ATP:pyridoxine 5'-phosphotransferase (EC 2.7.1.-, 2.7.1.35), encoded by HYPMC_4593. KEGG R01909.
- H2O + pyridoxine 5'-phosphate(2-) <-> pyridoxine + phosphate in the intracellular. pyridoxine-5'-phosphate phosphohydrolase (EC 3.1.3.74), encoded by HYPMC_4593. KEGG R01911.
- pyridoxal + phosphate <-> pyridoxal 5'-phosphate + H2O in the intracellular. pyridoxal-5'-phosphate phosphohydrolase (EC 3.1.3.74), encoded by HYPMC_4593. KEGG R00173.
- dioxygen + pyridoxine 5'-phosphate(2-) <-> pyridoxal 5'-phosphate + hydrogen peroxide in the intracellular. Pyridoxine 5-phosphate:oxygen oxidoreductase (EC 1.4.3.5), encoded by HYPMC_2849 or MetaCyc_GJ7O_2859_MONOMER. KEGG R00278.
- H(+) + pyridoxamine 5'-phosphate(1-) + ADP <-> ATP + pyridoxaminium(1+) in the intracellular. ATP:pyridoxal 5'-phosphotransferase (EC 2.7.1.35), encoded by HYPMC_4593 or MetaCyc_GJ7O_4606_MONOMER. KEGG R02493.
- H2O + pyridoxamine 5'-phosphate(1-) <-> pyridoxaminium(1+) + phosphate in the intracellular. pyridoxamine-5'-phosphate phosphohydrolase (EC 3.1.3.74), encoded by HYPMC_4593. KEGG R02494.
- H(+) + 2 H2O + pyridoxine 5'-phosphate(2-) + phosphate <-> 3-ammonio-2-oxopropyl phosphate(1-) + 1-deoxy-D-xylulose 5-phosphate(2-) in the intracellular. pyridoxine 5'-phosphate synthase (EC 2.6.99.2), encoded by HYPMC_1175 or MetaCyc_GJ7O_1178_MONOMER. KEGG R05838.
- 2 H(+) + (2S)-2-amino-3-oxo-4-(phosphonatooxy)butanoate <-> 3-ammonio-2-oxopropyl phosphate(1-) + CO(2) in the intracellular. R07406 (EC 1.1.1.262), no gene assigned. KEGG R07406.
- H2O + 4-(phosphonooxy)-L-threonine <-> 4-hydroxy-L-threonine + phosphate in the intracellular. O-Phospho-4-hydroxy-L-threonine phospho-lyase (adding water) (EC 4.2.3.1), encoded by HYPMC_4178. KEGG R05086.
- 2 H(+) + NADH(2-) + (2S)-2-amino-3-oxo-4-(phosphonatooxy)butanoate <-> 4-(phosphonooxy)-L-threonine + NAD(+) in the intracellular. NAD-dependent threonine 4-phosphate dehydrogenase (EC 1.1.1.262), encoded by HYPMC_2057 or MetaCyc_GJ7O_2059_MONOMER. KEGG R05681.
- H(+) + NADH(2-) + (R)-3-hydroxy-2-oxo-4-(phosphonatoooxy)butanoate <-> 4-O-phosphonato-D-erythronate(3-) + NAD(+) in the intracellular. 4-phospho-D-erythronate:NAD+ 2-oxidoreductase (EC 1.1.1.290), no gene assigned. KEGG R04210.
- H2O + D-erythrose 4-phosphate(2-) + NAD(+) <-> 2 H(+) + NADH(2-) + 4-O-phosphonato-D-erythronate(3-) in the intracellular. D-erythrose 4-phosphate:NAD+ oxidoreductase (EC 1.2.1.72), encoded by MetaCyc_GJ7O_997_MONOMER. KEGG R01825.
- 2-oxoglutarate + 4-(phosphonooxy)-L-threonine <-> (R)-3-hydroxy-2-oxo-4-(phosphonatoooxy)butanoate + L-glutamate in the intracellular. O-Phospho-4-hydroxy-L-threonine:2-oxoglutarate aminotransferase (EC 2.6.1.52), encoded by HYPMC_1030 or MetaCyc_GJ7O_1033_MONOMER. KEGG R05085.

Subsystem: Vitamin B6 metabolism